Organism: Cucumis sativus
Source: MapMan bin assignment (MapMan store resource 536)

Plastidial pyruvate kinase (4):
csav3_1g016950, csav3_2g013320, csav3_3g021780, csav3_4g000040

Plastidial pyruvate dehydrogenase complex (5):
csav3_1g032330, csav3_5g034210, csav3_6g008320, csav3_6g022400, csav3_7g024120

Plastidial synthetase (2):
csav3_3g020130, csav3_5g021900

Decarboxylase (1):
csav3_1g046130

MapMan bin: Lipid metabolism > fatty acid metabolism > acetyl-CoA generation
Identifier: 5.1.2
Parent bin: Lipid metabolism > fatty acid metabolism
Child terms with annotated genes: Lipid metabolism > fatty acid metabolism > acetyl-CoA generation > plastidial pyruvate kinase (4); Lipid metabolism > fatty acid metabolism > acetyl-CoA generation > plastidial pyruvate dehydrogenase complex (5); Lipid metabolism > fatty acid metabolism > acetyl-CoA generation > plastidial acetyl-CoA synthetase (2); Lipid metabolism > fatty acid metabolism > acetyl-CoA generation > malonyl-CoA decarboxylase (1)
